Lysine biosynthesis - Streptococcus hillyeri
KEGG pathway shil00300
Organism: Streptococcus hillyeri (Prokaryotes > Bacteria > Bacilli > Streptococcus)
Derived from the reference map by orthology, which does not show that the pathway is active here.
Only part of this genome's gene assignments is listed here.
Class: Metabolism > Amino acid metabolism

Reactions:
- (2S,4S)-4-Hydroxy-2,3,4,5-tetrahydrodipicolinate => 2,3,4,5-Tetrahydrodipicolinate. 2,3,4,5-Tetrahydrodipicolinate + NAD+ + H2O <=> (2S,4S)-4-Hydroxy-2,3,4,5-tetrahydrodipicolinate + NADH + H+ (R04198, EC 1.17.1.8). Catalysed by 4-hydroxy-tetrahydrodipicolinate reductase: dapB (AB6M99_02710).
- (2S,4S)-4-Hydroxy-2,3,4,5-tetrahydrodipicolinate => 2,3,4,5-Tetrahydrodipicolinate. 2,3,4,5-Tetrahydrodipicolinate + NADP+ + H2O <=> (2S,4S)-4-Hydroxy-2,3,4,5-tetrahydrodipicolinate + NADPH + H+ (R04199, EC 1.17.1.8). Catalysed by 4-hydroxy-tetrahydrodipicolinate reductase: dapB.
- 2,3,4,5-Tetrahydrodipicolinate => N-Succinyl-2-L-amino-6-oxoheptanedioate. Succinyl-CoA + 2,3,4,5-Tetrahydrodipicolinate + H2O <=> CoA + N-Succinyl-2-L-amino-6-oxoheptanedioate (R04365, EC 2.3.1.117). Catalysed by 2,3,4,5-tetrahydropyridine-2,6-dicarboxylate N-succinyltransferase: dapD (AB6M99_01045).
